Methionine Metabolism in Jannaschia helgolandensis DSM 14858
Subsystem of EMBL GEMs Jannaschia helgolandensis DSM 14858, a genome-scale metabolic model of Jannaschia helgolandensis DSM 14858. It holds 16 reactions and 10 genes.
The model file names no subsystems; reactions are grouped by the subsystem or pathway that their identifiers have in BiGG, VMH, KEGG or MetaCyc, so a group may be only a fragment of its pathway.

reaction | equation | compartment | EC | gene rule | PMID
AHCi: Adenosylhomocysteinase | S-Adenosyl-L-homocysteine + H2O <-> Adenosine + L-Homocysteine | cytosol | 3.3.1.1 | ahcY | -
METS: Methionine synthase | 5-Methyltetrahydrofolate + L-Homocysteine -> H+ + L-Methionine + 5,6,7,8-Tetrahydrofolate | cytosol | 2.1.1.13 | BMY38_RS12575 | -
METAT: Methionine adenosyltransferase | ATP + H2O + L-Methionine -> S-Adenosyl-L-methionine + Phosphate + Diphosphate | cytosol | 2.5.1.6 | metK | -
METOX1s: Methionine oxidation (spontaneous) | Hydrogen peroxide + L-Methionine -> H2O + L-Methionine Sulfoxide | cytosol | - | none (spontaneous) | -
METSOXR1: L-methionine-S-oxide reductase | L-Methionine Sulfoxide + Reduced thioredoxin -> H2O + L-Methionine + Oxidized thioredoxin | cytosol | 1.8.4.14 | (trxA and msrA) or (trxA and msrA) | -
METOX2s: Methionine oxidation 2 (spontaneous) | Hydrogen peroxide + L-Methionine -> H2O + L-methionine-R-sulfoxide | cytosol | - | none (spontaneous) | -
METSOXR2: L-methionine-R-sulfoxide reductase | L-methionine-R-sulfoxide + Reduced thioredoxin -> H2O + L-Methionine + Oxidized thioredoxin | cytosol | 1.8.4.14 | msrB or (trxA and msrB) or (trxA and msrB) or (trxA and msrB) or (trxA and msrB) | -
HSERTA: Homoserine O trans acetylase | Acetyl-CoA + L-Homoserine <-> CoA + O Acetyl L homoserine | cytosol | 2.3.1.31 | metA or BMY38_RS14725 | -
AHSERL2: O acetylhomoserine  thiol  lyase | Hydrogen sulfide + O Acetyl L homoserine -> Acetate + H+ + L-Homocysteine | cytosol | 2.5.1.49 | BMY38_RS07390 or BMY38_RS14725 | -
METB1: Metb1 | L-Cysteine + O Acetyl L homoserine -> Acetate + L-Cystathionine + H+ | cytosol | 2.5.1.48 | BMY38_RS07390 | -
CYSTGL: Cystathionine g lyase | L-Cystathionine + H2O -> 2-Oxobutanoate + L-Cysteine + Ammonium | cytosol | 4.4.1.1 | BMY38_RS07390 | -
SHSL1: O-succinylhomoserine lyase (L-cysteine) | L-Cysteine + O-Succinyl-L-homoserine -> L-Cystathionine + H+ + Succinate | cytosol | 2.5.1.48 | BMY38_RS07390 or BMY38_RS14725 | -
CYSTL: Cystathionine b-lyase | L-Cystathionine + H2O -> L-Homocysteine + Ammonium + Pyruvate | cytosol | 4.4.1.8 | BMY38_RS06775 or BMY38_RS07390 | -
HSST: Homoserine O-succinyltransferase | L-Homoserine + Succinyl-CoA -> CoA + O-Succinyl-L-homoserine | cytosol | 2.3.1.46 | metA | -
SHSL2r: O-succinylhomoserine lyase (H2S) | Hydrogen sulfide + O-Succinyl-L-homoserine -> H+ + L-Homocysteine + Succinate | cytosol | 2.5.1.48 | BMY38_RS07390 or BMY38_RS14725 | -
SHSL4r: O succinylhomoserine lyase  elimination   reversible | H2O + O-Succinyl-L-homoserine -> 2-Oxobutanoate + H+ + Ammonium + Succinate | cytosol | 4.2.99.9 | BMY38_RS07390 | -